protein > degradation;amino acid metabolism
Chlamydomonas reinhardtii, MapMan bin assignment (MapMan 3, JGI v5.5)

Parent bin: protein
Child terms with annotated genes: protein > degradation;amino acid metabolism > synthesis (5)

protein > degradation;amino acid metabolism > synthesis (5):
- CHLRE_01g015700v5 (uncharacterized protein)
- CHLRE_10g446300v5 (uncharacterized protein)
- CHLRE_02g105500v5 (uncharacterized protein)
- CHLRE_08g362700v5 (uncharacterized protein)
- CHLRE_06g305850v5 (uncharacterized protein)
